NAD(+) biosynthesis in Oribacterium sinus F0268

Class: Cofactor biosynthesis. Proteins placed by automatic annotation (unreviewed entries).

Sub-pathway: nicotinate D-ribonucleotide from nicotinate
Step 1 of 1: nicotinate phosphoribosyltransferase (EC 6.3.4.21). Genes: pncB (HMPREF6123_1039, C2KX20)
  5-phospho-alpha-D-ribose 1-diphosphate + nicotinate + ATP + H2O = nicotinate beta-D-ribonucleotide + ADP + phosphate + diphosphate [RHEA:36163]

Sub-pathway: deamido-NAD(+) from nicotinate D-ribonucleotide
Step 1 of 1: nicotinate-nucleotide adenylyltransferase (EC 2.7.7.18). Genes: HMPREF6123_0659 (C2KVZ0)
  nicotinate beta-D-ribonucleotide + ATP + H(+) = deamido-NAD(+) + diphosphate [RHEA:22860]

Sub-pathway: NAD(+) from deamido-NAD(+) (L-Gln route)
Step 1 of 1: NAD(+) synthase (glutamine-hydrolyzing) (EC 6.3.5.1). Genes: nadE (HMPREF6123_0759, C2KW84)
  deamido-NAD(+) + L-glutamine + ATP + H2O = L-glutamate + AMP + diphosphate + NAD(+) + H(+) [RHEA:24384]
